Malonyl-CoA biosynthesis in Metabacillus litoralis

Class: Lipid metabolism. Proteins placed by automatic annotation (unreviewed entries).

Sub-pathway: malonyl-CoA from acetyl-CoA
Step 1 of 1: biotin carboxylase (EC 6.3.4.14). Genes: A6K24_06735 (A0A179SV91), accC (FS935_04425, A0A5C6W332)
  N(6)-biotinyl-L-lysyl-[protein] + hydrogencarbonate + ATP = N(6)-carboxybiotinyl-L-lysyl-[protein] + ADP + phosphate + H(+) [RHEA:13501]
Step 1 of 1: acetyl-CoA carboxytransferase (EC 2.1.3.15). Genes: accA (A6K24_15240, A0A179T8S9), accD (A6K24_15235, A0A179T8U3), accA (FS935_14145, A0A5C6VXG3), accD (FS935_14150, A0A5C6VXI5)
  N(6)-carboxybiotinyl-L-lysyl-[protein] + acetyl-CoA = N(6)-biotinyl-L-lysyl-[protein] + malonyl-CoA [RHEA:54728]
